# Aeromonas caviae 71442

Carbohydrate-active enzymes of this genome, by CAZy family (locus or protein name [GenBank protein]).
Taxonomy ID: 648
Lineage: cellular organisms; Bacteria; Pseudomonadati; Pseudomonadota; Gammaproteobacteria; Aeromonadales; Aeromonadaceae; Aeromonas
Glycoside Hydrolases (GH) in 49 proteins; GlycosylTransferases (GT) in 31 proteins; Carbohydrate Esterases (CE) in 3 proteins; Auxiliary Activitys (AA) in 1 proteins; Carbohydrate-Binding Modules (CBM) in 16 proteins

GH1 (3): LEO79_01100 [UCM49561.1]; LEO79_01625 [UCM49659.1]; LEO79_15740 [UCM51325.1]
GH2 (2): LEO79_09385 [UCM51077.1]; LEO79_11370 (EbgA) [UCM47661.1]
GH3 (2): LEO79_01080 [UCM49557.1]; LEO79_15760 [UCM48452.1]
GH8 (1): LEO79_14035 (BcsZ) [UCM48145.1]
GH9 (1): LEO79_04720 [UCM51244.1]
GH13 (5): LEO79_07970 (TreC) [UCM50822.1]; LEO79_07050 [UCM50653.1]; LEO79_01485 [UCM49633.1]; LEO79_08475 [UCM50917.1]; LEO79_16240 [UCM48543.1]
GH16 (1): LEO79_15730 [UCM48447.1]
GH18+CBM5+CBM5 (1): LEO79_15155 [UCM48344.1]
GH20 (2): LEO79_03895 [UCM50081.1]; LEO79_04730 [UCM50237.1]
GH23 (7): LEO79_07725 (MltC) [UCM50779.1]; LEO79_15065 [UCM48328.1]; LEO79_03750 [UCM51238.1]; LEO79_19340 (MltF) [UCM49130.1]; LEO79_16670 [UCM51331.1]; LEO79_19870 [UCM49226.1]; LEO79_12130 [UCM47803.1]
GH23+CBM50+CBM50+CBM50 (1): LEO79_03720 [UCM50051.1]
GH32 (1): LEO79_17320 [UCM48746.1]
GH36 (1): LEO79_02085 [UCM49745.1]
GH42 (1): LEO79_01955 [UCM49722.1]
GH53 (3): LEO79_01945 [UCM49720.1]; LEO79_01995 [UCM49730.1]; LEO79_01960 [UCM49723.1]
GH63 (1): LEO79_04810 (YgjK) [UCM50251.1]
GH73 (1): LEO79_18130 (FlgJ) [UCM48898.1]
GH77 (1): LEO79_14300 (MalQ) [UCM48183.1]
GH84 (1): LEO79_04160 [UCM50130.1]
GH102 (1): LEO79_20410 (MltA) [UCM49322.1]
GH103 (3): LEO79_05495 (MltB) [UCM50374.1]; LEO79_00890 [UCM49526.1]; LEO79_03835 (MltB) [UCM50070.1]
GHnc (2): LEO79_13730 [UCM48094.1]; LEO79_00405 (MltG) [UCM49435.1]
GT1 (1): LEO79_14755 [UCM48267.1]
GT2 (8): LEO79_15070 [UCM48329.1]; LEO79_17845 [UCM48846.1]; LEO79_09845 [UCM51163.1]; LEO79_17840 [UCM48845.1]; LEO79_16255 [UCM48546.1]; LEO79_17905 [UCM48856.1]; LEO79_14025 (BcsA) [UCM51313.1]; LEO79_17830 [UCM48843.1]
GT4 (1): LEO79_17900 [UCM48855.1]
GT4+CE4 (1): LEO79_11185 [UCM47633.1]
GT5 (1): LEO79_07790 (GlgA) [UCM50792.1]
GT9 (3): LEO79_09840 (WaaF) [UCM51162.1]; LEO79_09850 [UCM51164.1]; LEO79_10945 [UCM47592.1]
GT19 (1): LEO79_16140 (LpxB) [UCM48524.1]
GT25 (1): LEO79_11195 [UCM47634.1]
GT28 (1): LEO79_12865 (MurG) [UCM47944.1]
GT30 (1): LEO79_09835 (WaaA) [UCM51161.1]
GT32 (1): LEO79_11200 [UCM47635.1]
GT35 (1): LEO79_19970 [UCM49244.1]
GT51 (4): LEO79_05175 [UCM50313.1]; LEO79_06785 (MrcB) [UCM50602.1]; LEO79_03060 (PbpC) [UCM49925.1]; LEO79_00920 (MtgA) [UCM51365.1]
GT104 (1): LEO79_05340 (EarP) [UCM50344.1]
GT119 (2): LEO79_12860 (FtsW) [UCM47943.1]; LEO79_05490 (RodA) [UCM50373.1]
GT121 (1): LEO79_11190 [UCM51291.1]
GT132 (1): LEO79_17835 [UCM48844.1]
GTnc (1): LEO79_16245 [UCM48544.1]
CE9 (1): LEO79_03910 (NagA) [UCM50084.1]
CE11 (1): LEO79_12890 (LpxC) [UCM47948.1]
AA10+CBM73 (1): LEO79_13955 (GbpA) [UCM48131.1]
CBM4+GH9 (1): LEO79_15755 [UCM48451.1]
CBM5+GH19 (1): LEO79_20320 [UCM49305.1]
CBM34+GH13 (1): LEO79_09645 (MalZ) [UCM51126.1]
CBM41+CBM48+GH13 (1): LEO79_14060 (PulA) [UCM48150.1]
CBM48+GH13 (2): LEO79_14310 (GlgX) [UCM48185.1]; LEO79_14305 (GlgB) [UCM48184.1]
CBM50 (2): LEO79_14925 [UCM48301.1]; LEO79_11605 [UCM47708.1]
CBM50+CBM50 (1): LEO79_07095 [UCM50661.1]
CBM73+GH18+CBM5 (1): LEO79_06235 [UCM51256.1]
CBMnc (1): LEO79_10905 [UCM47584.1]